Pathway: Toluene degradation - Herbiconiux salviae
KEGG pathway hea00623
Organism: Herbiconiux salviae (Prokaryotes > Bacteria > Actinomycetota > Herbiconiux)
The steps and any description are KEGG's general ones. This genome's genes are matched to them by orthology.
Class: Metabolism > Xenobiotics biodegradation and metabolism

Toluene degradation, toluene => benzoate (module M00538, partly present)
1) Toluene => Benzyl alcohol. Reaction R02550. No gene is listed for this step.
2) Benzyl alcohol => Benzaldehyde. Benzyl alcohol + NAD+ <=> Benzaldehyde + NADH + H+ (R01763, EC 1.1.1.90). Catalysed by aryl-alcohol dehydrogenase: HL652_12045, HL652_19825.
3) Benzaldehyde => Benzoate. Benzaldehyde + NAD+ + H2O <=> Benzoate + NADH + H+ (R01419, EC 1.2.1.28). Catalysed by benzaldehyde dehydrogenase (NAD): HL652_19895.

Further reactions
3-Hydroxybenzaldehyde => 3-Hydroxybenzoate. 3-Hydroxybenzaldehyde + NAD+ + H2O <=> 3-Hydroxybenzoate + NADH + H+ (R07667, EC 1.2.1.28). Catalysed by benzaldehyde dehydrogenase (NAD): HL652_19895.
4-Cresol => 4-Hydroxybenzaldehyde. 4-Cresol + 4 Oxidized azurin + H2O <=> 4-Hydroxybenzaldehyde + 4 Reduced azurin + 4 H+ (R02675, EC 1.17.9.1). Catalysed by 4-cresol dehydrogenase (hydroxylating) flavoprotein subunit: HL652_11125, HL652_11250, HL652_11255, HL652_11275.
4-Hydroxybenzaldehyde => 4-Hydroxybenzoate. 4-Hydroxybenzaldehyde + NAD+ + H2O <=> 4-Hydroxybenzoate + NADH + H+ (R01293, EC 1.2.1.28). Catalysed by benzaldehyde dehydrogenase (NAD): HL652_19895.
3-Chloro-2-methyldienelactone => 3-Chloro-2-methylmaleylacetate. 3-Chloro-2-methyldienelactone + H2O <=> 3-Chloro-2-methylmaleylacetate (R09220, EC 3.1.1.45). Catalysed by carboxymethylenebutenolidase: HL652_18575.
2-Chloro-5-methyl-cis-dienelactone => 2-Chloro-5-methylmaleylacetate. 2-Chloro-5-methyl-cis-dienelactone + H2O <=> 2-Chloro-5-methylmaleylacetate (R09222, EC 3.1.1.45). Catalysed by carboxymethylenebutenolidase: HL652_18575.
2-Chloro-5-methylmaleylacetate => 5-Methylmaleylacetate. 2-Chloro-5-methylmaleylacetate + NADH + H+ <=> 5-Methylmaleylacetate + NAD+ + Hydrochloric acid (R09223, EC 1.3.1.32). Catalysed by maleylacetate reductase: HL652_03100.
5-Methylmaleylacetate => 2-Methyl-3-oxoadipate. 5-Methylmaleylacetate + NADH + H+ <=> 2-Methyl-3-oxoadipate + NAD+ (R09224, EC 1.3.1.32). Catalysed by maleylacetate reductase: HL652_03100.
2,4-Dimethylphenol => 4-Hydroxy-3-methylbenzaldehyde. 2,4-Dimethylphenol + 4 Oxidized azurin + H2O <=> 4-Hydroxy-3-methylbenzaldehyde + 4 Reduced azurin + 4 H+ (R11194, EC 1.17.9.1). Catalysed by 4-cresol dehydrogenase (hydroxylating) flavoprotein subunit: HL652_11125, HL652_11250, HL652_11255, HL652_11275.
